A KEGG organism pathway
Organism: Halomonas piscis (Prokaryotes > Bacteria > other Gammaproteobacteria > Halomonas)
Derived from the reference map by orthology, which does not show that the pathway is active here.

Reactions
- UDP-alpha-D-galactose <=> UDP-glucose. UDP-glucose <=> UDP-alpha-D-galactose (R00291, EC 5.1.3.2). Catalysed by UDP-glucose 4-epimerase: galE (P1P91_00310).
- D-Tagatose 6-phosphate <=> D-Tagatose 1,6-bisphosphate. D-Tagatose 6-phosphate + ATP <=> D-Tagatose 1,6-bisphosphate + ADP (R03236, EC 2.7.1.11). Catalysed by ATP-dependent phosphofructokinase / diphosphate-dependent phosphofructokinase: P1P91_08965.
- D-Glucose 1-phosphate <=> UDP-glucose. UTP + D-Glucose 1-phosphate <=> Diphosphate + UDP-glucose (R00289, EC 2.7.7.9). Catalysed by UTP--glucose-1-phosphate uridylyltransferase: P1P91_08455.
- D-Glucose 1-phosphate <=> alpha-D-Glucose 6-phosphate (R00959, EC 5.4.2.2). Catalysed by phosphomannomutase / phosphoglucomutase: P1P91_03455.

The pathway described above: Galactose metabolism - Halomonas piscis
KEGG pathway hpis00052
Class: Metabolism > Carbohydrate metabolism
